A KEGG organism pathway
Organism: Sulfurisphaera tokodaii (Prokaryotes > Archaea > Thermoproteota > Sulfurisphaera)
The steps and any description are KEGG's general ones. This genome's genes are matched to them by orthology.

## Genes
  secY (STK_04110): preprotein translocase SecY subunit [K03076]
  STK_13700: putative signal recognition particle receptor alpha subunit [K03110]
  srp54 (STK_12970): signal recognition particle 54 kDa protein [K03106; EC 3.6.5.4]
  tatA (STK_05955): putative Sec-independent protein translocase protein TatA [K03116]
  STK_05970: hypothetical protein [K03116]
  tatA (STK_26075): putative Sec-independent protein translocase protein TatA [K03116]
  tatC (STK_05980): putative Sec-independent protein translocase protein TatC [K03118]

This pathway is Bacterial secretion system - Sulfurisphaera tokodaii.
KEGG pathway sto03070
Class: Environmental Information Processing > Membrane transport
